Organism: Populus trichocarpa
Source: MapMan bin assignment (PLAZA 5.0)

Genes assigned to this bin (2):
- LOC7484868 (mitochondrial import inner membrane translocase subunit TIM8)
- LOC7456629 (mitochondrial import inner membrane translocase subunit TIM8)

MapMan bin: Protein translocation > mitochondrion > inner mitochondrion membrane TIM22 insertion system > component Tim8
Identifier: 23.2.4.2
Parent bin: Protein translocation > mitochondrion > inner mitochondrion membrane TIM22 insertion system
